Heme biosynthesis in Lentilactobacillus buchneri ATCC 4005

Genome GCF_018314255.1 (Bacilli); 3 of 14 orthologous groups present.

- GlnS, Glutamyl-tRNA synthetase (COG0008; EC 6.1.1.17): KE627_RS01325 (WP_013728269.1, 497 aa), KE627_RS05605 (WP_013726955.1, 501 aa)
- FldA, Protoporphyrinogen IX dehydrogenase (menaquionone) (COG0716; EC 1.3.5.3): KE627_RS02285 (WP_013728422.1, 149 aa), KE627_RS03725 (WP_013728689.1, 134 aa), KE627_RS05815 (WP_013726914.1, 154 aa)
- HemH, Protoheme ferro-lyase (ferrochelatase) (COG0276; EC 4.99.1.1): KE627_RS05440 (WP_013726985.1, 324 aa)
Not found in this genome: HemA (COG0373), HemL (COG0001), HemB (COG0113), HemC (COG0181), HemD (COG1587), HemE (COG0407), HemF (COG0408), HemN (COG0635), HemY (COG1232), HemJ (COG1981), CysG2 (COG1648)
